Organism: Spirodela polyrhiza
Source: MapMan bin assignment (PLAZA 5.0)

Genes assigned to this bin (2):
- Spipo10G0030300
- Spipo5G0020200

MapMan bin: Vesicle trafficking > post-Golgi trafficking > vesicle tethering > RAB-GTPase activities > B-class RAB GTPase
Identifier: 22.3.4.1.2
Parent bin: Vesicle trafficking > post-Golgi trafficking > vesicle tethering > RAB-GTPase activities
